One subsystem of EMBL GEMs Actinoplanes globisporus DSM 43857, a genome-scale metabolic model of Actinoplanes globisporus DSM 43857: 8 reactions and 12 genes.
The model file names no subsystems; reactions are grouped by the subsystem or pathway that their identifiers have in BiGG, VMH, KEGG or MetaCyc, so a group may be only a fragment of its pathway.

1. BMNMSHS
   Mycothiol (reduced) + Bimane → 2 H+ + Bimane conjugated mycothiol (mtb)  (cytosol)

2. Cys-1D-myo-inositol 2-deoxy-D-glucopyranoside synthase
   ATP + L-Cysteine + 1D-myo-inositol 2-deoxy-D-glucopyranoside → AMP + 2 H+ + Diphosphate + Cys-1D-myo-inositol 2-deoxy-D-glucopyranoside  (cytosol)
   Genes: WP_020518625.1

3. CYTBD2
   2 H+ [cytosol] + Menaquinol 8 [cytosol] + 0.5 O2 [cytosol] → H2O [cytosol] + Menaquinone 8 [cytosol] + 2 H+ [extracellular space]
   Genes: WP_020510566.1 and WP_020511269.1 and WP_020511270.1 and WP_026205624.1

4. Formyl coa hydrolase, EC 3.1.2.10
   Formyl-CoA + H2O → CoA + Formate + H+  (cytosol)
   Genes: WP_020513450.1

5. MYCTR
   NADP+ + 2 Mycothiol (reduced) ⇌ H+ + NADPH + Mycothiol (oxidized - dimer)  (cytosol)
   Genes: WP_020515986.1

6. MYCTR2
   Oxidized glutathione + 2 Mycothiol (reduced) ⇌ 2 Reduced glutathione + Mycothiol (oxidized - dimer)  (cytosol)
   Genes: WP_020515986.1

7. Peroxidase (multiple substrates), EC 1.11.1.7
   Hydrogen peroxide + Methanol → Formaldehyde + 2 H2O  (cytosol)
   Genes: WP_020514023.1

8. Aldehyde dehydrogenase  formaldehyde  NAD, EC 1.2.1.46
   Formaldehyde + H2O + NAD+ → Formate + 2 H+ + NADH  (cytosol)
   Genes: WP_020509738.1 or WP_020512859.1 or WP_026205211.1 or WP_026206268.1

Subsystem: Redox Metabolism